Coenzyme A biosynthesis in Olsenella uli DSM 7084

Class: Cofactor biosynthesis. Proteins placed by automatic annotation (unreviewed entries).

Sub-pathway: CoA from (R)-pantothenate
Step 1 of 5: pantothenate kinase (EC 2.7.1.33). Genes: coaX (Olsu_1504, E1QWV0), coaX (Olsu_0103, E1QXX1)
  (R)-pantothenate + ATP = (R)-4'-phosphopantothenate + ADP + H(+) [RHEA:16373]
Step 3 of 5: phosphopantothenoylcysteine decarboxylase (EC 4.1.1.36); phosphopantothenate--cysteine ligase (CTP) (EC 6.3.2.5). Genes: coaBC (Olsu_0924, E1R071)
  N-[(R)-4-phosphopantothenoyl]-L-cysteine + H(+) = (R)-4'-phosphopantetheine + CO2 [RHEA:16793]
  (R)-4'-phosphopantothenate + L-cysteine + CTP = N-[(R)-4-phosphopantothenoyl]-L-cysteine + CMP + diphosphate + H(+) [RHEA:19397]
Step 4 of 5: pantetheine-phosphate adenylyltransferase (EC 2.7.7.3). Genes: coaD (Olsu_1062, E1QVL9)
  (R)-4'-phosphopantetheine + ATP + H(+) = 3'-dephospho-CoA + diphosphate [RHEA:19801]
Step 5 of 5: dephospho-CoA kinase (EC 2.7.1.24). Genes: coaE (Olsu_1316, E1QWB8)
  3'-dephospho-CoA + ATP = ADP + CoA + H(+) [RHEA:18245]
